Organism: Luteipulveratus halotolerans. Proteins placed by automatic annotation (unreviewed entries).

Sub-pathway: UDP-alpha-D-glucuronate from UDP-alpha-D-glucose
Step 1 of 1: UDP-glucose 6-dehydrogenase (EC 1.1.1.22). Genes: VV01_04565 (A0A0L6CG77)
  UDP-alpha-D-glucose + 2 NAD(+) + H2O = UDP-alpha-D-glucuronate + 2 NADH + 3 H(+) [RHEA:23596]

Pathway: UDP-alpha-D-glucuronate biosynthesis (nucleotide-sugar biosynthesis) in Luteipulveratus halotolerans.
